Glyoxylate and dicarboxylate metabolism in Spirosoma rigui KCTC 12531
Subsystem of EMBL GEMs Spirosoma rigui KCTC 12531, a genome-scale metabolic model of Spirosoma rigui KCTC 12531. It holds 3 reactions and 4 genes.
The model file names no subsystems; reactions are grouped by the subsystem or pathway that their identifiers have in BiGG, VMH, KEGG or MetaCyc, so a group may be only a fragment of its pathway.

- Glycolate + O2 → Glyoxylate + Hydrogen peroxide in the cytosol. Glycolate oxidase (EC 1.1.3.15), encoded by B5M14_RS07990 [WP_080238447_1].
- Glyoxylate + H2O + NAD+ → 2 H+ + NADH + Oxalate in the cytosol. Glyoxylate oxidase, encoded by B5M14_RS15620 [WP_080239806_1] or B5M14_RS21200 [WP_080240882_1].
- Glycine + H2O + O2 → Glyoxylate + Hydrogen peroxide + Ammonium in the cytosol. Glycine oxidase (EC 1.4.3.19, 1.4.3.3), encoded by B5M14_RS11920 [WP_080239141_1].